Aromatic Compounds Degradation, B Ketoadipate pathway in Nocardioides alpinus CGMCC 1 10697
Subsystem of EMBL GEMs Nocardioides alpinus CGMCC 1 10697, a genome-scale metabolic model of Nocardioides alpinus CGMCC 1 10697. It holds 7 reactions and 9 genes.
The model file names no subsystems; reactions are grouped by the subsystem or pathway that their identifiers have in BiGG, VMH, KEGG or MetaCyc, so a group may be only a fragment of its pathway.

- 4-Hydroxybenzoate + H+ + NADPH + O2 -> H2O + NADP+ + 3,4-Dihydroxybenzoate in the cytosol. 4 hydroxybenzoate NADPHoxygen oxidoreductase  3 hydroxylating (EC 1.14.13.33), encoded by WP_091197937.1.
- O2 + 3,4-Dihydroxybenzoate -> 2 H+ + Cis,cis-Butadiene-1,2,4-tricarboxylate in the cytosol. Protocatechuate 3 4 dioxygenase (EC 1.13.11.3), encoded by WP_091197094.1 and WP_091197935.1.
- H+ + Cis,cis-Butadiene-1,2,4-tricarboxylate -> 4-Carboxymuconolactone in the cytosol. MUCCY kt (EC 5.5.1.2), encoded by WP_091197092.1.
- H+ + 4-Carboxymuconolactone -> CO2 + 5-Oxo-4,5-dihydrofuran-2-acetate in the cytosol. 4CMLCL kt (EC 4.1.1.44), encoded by WP_091197089.1.
- H2O + 5-Oxo-4,5-dihydrofuran-2-acetate -> H+ + 3-Oxoadipate in the cytosol. 3-oxoadipate enol-lactone hydrolase (EC 3.1.1.24), encoded by WP_091194014.1 or WP_091197089.1.
- Succinyl-CoA + 3-Oxoadipate -> 3-Oxoadipyl-CoA + Succinate in the cytosol. 3-oxoadipate CoA-transferase (EC 2.8.3.6), encoded by WP_091197079.1 and WP_091197083.1.
- 3-Dehydroshikimate -> H2O + 3,4-Dihydroxybenzoate in the cytosol. Dehydroshikimate dehydratase (EC 4.2.1.118), encoded by WP_091202206.1.

Genes: WP_091197079.1, WP_091197083.1, WP_091197089.1, WP_091197937.1, WP_091202206.1, WP_091197092.1, WP_091194014.1, WP_091197094.1, WP_091197935.1